# Penicillin and cephalosporin biosynthesis - Luteibacter aegosomatis
KEGG pathway laeg00311
Organism: Luteibacter aegosomatis (Prokaryotes > Bacteria > other Gammaproteobacteria > Luteibacter)
Genes are placed on KEGG's reference pathway by orthology. The organism may not use every step.
Only part of this genome's gene assignments is listed here.
Class: Metabolism > Biosynthesis of other secondary metabolites

Reactions
- Penicillin => Penicilloic acid. Penicillin + H2O <=> Penicilloic acid (R06363, EC 3.5.2.6). Catalysed by beta-lactamase class A: bla (L2Y94_08715).
